Pathway: Tryptophan metabolism - Moniliophthora roreri
KEGG pathway mrr00380
Organism: Moniliophthora roreri (Eukaryotes > Fungi > Basidiomycetes > Agaricomycetes)
Genes are placed on KEGG's reference pathway by orthology. The organism may not use every step.
Class: Metabolism > Amino acid metabolism

Tryptophan metabolism, tryptophan => kynurenine => 2-aminomuconate (module M00038, partly present):
(1) L-Tryptophan => L-Formylkynurenine. L-Tryptophan + Oxygen <=> L-Formylkynurenine (R00678, EC 1.13.11.52). Catalysed by indoleamine 2,3-dioxygenase: Moror_12110, Moror_9957, Moror_9958, Moror_5206, Moror_8344.
(2) L-Formylkynurenine => L-Kynurenine. Reaction R01959. No gene is listed for this step.
(3) L-Kynurenine => 3-Hydroxy-L-kynurenine. L-Kynurenine + Oxygen + NADPH + H+ <=> 3-Hydroxy-L-kynurenine + NADP+ + H2O (R01960, EC 1.14.13.9). Catalysed by kynurenine 3-monooxygenase: Moror_6444, Moror_6465.
(4) 3-Hydroxy-L-kynurenine => 3-Hydroxyanthranilate. 3-Hydroxy-L-kynurenine + H2O <=> 3-Hydroxyanthranilate + L-Alanine (R02668, EC 3.7.1.3). Catalysed by kynureninase: Moror_6443.
(5) 3-Hydroxyanthranilate => 2-Amino-3-carboxymuconate semialdehyde. 3-Hydroxyanthranilate + Oxygen <=> 2-Amino-3-carboxymuconate semialdehyde (R02665, EC 1.13.11.6). Catalysed by 3-hydroxyanthranilate 3,4-dioxygenase: Moror_2505.
(6) 2-Amino-3-carboxymuconate semialdehyde => 2-Aminomuconate semialdehyde. 2-Amino-3-carboxymuconate semialdehyde <=> 2-Aminomuconate semialdehyde + CO2 (R04323, EC 4.1.1.45). Catalysed by aminocarboxymuconate-semialdehyde decarboxylase: Moror_8104.
(7) 2-Aminomuconate semialdehyde => 2-Aminomuconate. Reaction R03889. No gene is listed for this step.

Further reactions:
- 5-Hydroxy-L-tryptophan => Serotonin. 5-Hydroxy-L-tryptophan <=> Serotonin + CO2 (R02701, EC 4.1.1.28). Catalysed by aromatic-L-amino-acid/L-tryptophan decarboxylase: Moror_1486.
- L-Tryptophan => Tryptamine. L-Tryptophan <=> Tryptamine + CO2 (R00685, EC 4.1.1.105, 4.1.1.28). Catalysed by aromatic-L-amino-acid/L-tryptophan decarboxylase: Moror_1486.
- 3-Hydroxyanthranilate => Cinnavalininate. 2 3-Hydroxyanthranilate + 4 Oxygen <=> Cinnavalininate + 2 Superoxide + 2 Hydrogen peroxide + 2 H+ (R02670, EC 1.11.1.6). Catalysed by catalase: Moror_11548, Moror_16677, Moror_14865, Moror_5311, Moror_14845.
- Indole-3-acetaldehyde => Indole-3-acetate. Indole-3-acetaldehyde + NAD+ + H2O <=> Indole-3-acetate + NADH + H+ (R02678, EC 1.2.1.3). Catalysed by aldehyde dehydrogenase (NAD+): Moror_17523, Moror_14154, Moror_16620, Moror_3161, Moror_1794, Moror_13156, Moror_14806, Moror_8849, Moror_7176; aldehyde dehydrogenase family 7 member A1: Moror_10706.
- (Indol-3-yl)acetamide => Indole-3-acetate. (Indol-3-yl)acetamide + H2O <=> Indole-3-acetate + Ammonia (R03096, EC 3.5.1.4). Catalysed by amidase: Moror_412, Moror_7272, Moror_4517, Moror_13174, Moror_8327, Moror_8328, Moror_8365, Moror_15919, Moror_15903.
- L-Tryptophan => Indolepyruvate. L-Tryptophan + 2-Oxoglutarate <=> Indolepyruvate + L-Glutamate (R00684, EC 2.6.1.27). Catalysed by tryptophan aminotransferase: Moror_3409, Moror_9956, Moror_14804.
- 3-Indoleacetonitrile => Indole-3-acetate. 3-Indoleacetonitrile + 2 H2O <=> Indole-3-acetate + Ammonia (R03093, EC 3.5.5.1). Catalysed by nitrilase: Moror_4663, Moror_4710, Moror_894.
- L-Formylkynurenine => Formylanthranilate. L-Formylkynurenine + H2O <=> Formylanthranilate + L-Alanine (R03936, EC 3.7.1.3). Catalysed by kynureninase: Moror_6443.
- L-Kynurenine => Anthranilate. L-Kynurenine + H2O <=> Anthranilate + L-Alanine (R00987, EC 3.7.1.3). Catalysed by kynureninase: Moror_6443.
- L-Kynurenine => 4-(2-Aminophenyl)-2,4-dioxobutanoate. L-Kynurenine + 2-Oxoglutarate <=> 4-(2-Aminophenyl)-2,4-dioxobutanoate + L-Glutamate (R01956, EC 2.6.1.7). Catalysed by kynurenine aminotransferase: Moror_17546.
- 3-Hydroxy-L-kynurenine => 4-(2-Amino-3-hydroxyphenyl)-2,4-dioxobutanoate. 3-Hydroxy-L-kynurenine + 2-Oxoglutarate <=> 4-(2-Amino-3-hydroxyphenyl)-2,4-dioxobutanoate + L-Glutamate (R04171, EC 2.6.1.7). Catalysed by kynurenine aminotransferase: Moror_17546.
- 2-Oxoadipate => Glutaryl-CoA. 2-Oxoadipate + CoA + NAD+ <=> Glutaryl-CoA + CO2 + NADH + H+ (R01933, EC 1.2.1.-). Catalysed by dihydrolipoyl dehydrogenase: Moror_5051; 2-oxoglutarate dehydrogenase E2 component (dihydrolipoamide succinyltransferase): Moror_4979; 2-oxoadipate dehydrogenase E1 component: Moror_10402.
- Glutaryl-CoA => Crotonoyl-CoA. Glutaryl-CoA + Electron-transferring flavoprotein <=> Crotonoyl-CoA + Reduced electron-transferring flavoprotein + CO2 (R02488, EC 1.3.8.6). Catalysed by glutaryl-CoA dehydrogenase: Moror_17768.
- Crotonoyl-CoA => (S)-3-Hydroxybutanoyl-CoA. (S)-3-Hydroxybutanoyl-CoA <=> Crotonoyl-CoA + H2O (R03026, EC 4.2.1.17). Catalysed by enoyl-CoA hydratase: Moror_16326.
- Acetoacetyl-CoA => Acetyl-CoA. 2 Acetyl-CoA <=> CoA + Acetoacetyl-CoA (R00238, EC 2.3.1.9). Catalysed by acetyl-CoA C-acetyltransferase: Moror_17506.
- 5-Hydroxy-L-tryptophan => 5-Hydroxyindolepyruvate. 5-Hydroxy-L-tryptophan + 2-Oxoglutarate <=> 5-Hydroxyindolepyruvate + L-Glutamate (R02700, EC 2.6.1.27). Catalysed by tryptophan aminotransferase: Moror_3409, Moror_9956, Moror_14804.
- 5-Hydroxy-L-tryptophan => 5-Hydroxy-N-formylkynurenine. 5-Hydroxy-L-tryptophan + Oxygen <=> 5-Hydroxy-N-formylkynurenine (R02702, EC 1.13.11.52). Catalysed by indoleamine 2,3-dioxygenase: Moror_12110, Moror_9957, Moror_9958, Moror_5206, Moror_8344.
- 5-Hydroxykynurenine => 5-Hydroxykynurenamine. 5-Hydroxykynurenamine + CO2 <=> 5-Hydroxykynurenine (R04909, EC 4.1.1.28). Catalysed by aromatic-L-amino-acid/L-tryptophan decarboxylase: Moror_1486.
- 5-Hydroxyindoleacetaldehyde => 5-Hydroxyindoleacetate. 5-Hydroxyindoleacetaldehyde + NAD+ + H2O <=> 5-Hydroxyindoleacetate + H+ + NADH (R04903, EC 1.2.1.3). Catalysed by aldehyde dehydrogenase (NAD+): Moror_17523, Moror_14154, Moror_16620, Moror_3161, Moror_1794, Moror_13156, Moror_14806, Moror_8849, Moror_7176; aldehyde dehydrogenase family 7 member A1: Moror_10706.
- Serotonin => Formyl-5-hydroxykynurenamine. Serotonin + Oxygen <=> Formyl-5-hydroxykynurenamine (R02909, EC 1.13.11.52). Catalysed by indoleamine 2,3-dioxygenase: Moror_12110, Moror_9957, Moror_9958, Moror_5206, Moror_8344.
- Melatonin => Formyl-N-acetyl-5-methoxykynurenamine. Melatonin + Oxygen <=> Formyl-N-acetyl-5-methoxykynurenamine (R03628, EC 1.13.11.52). Catalysed by indoleamine 2,3-dioxygenase: Moror_12110, Moror_9957, Moror_9958, Moror_5206, Moror_8344.
- Melatonin => 6-Hydroxymelatonin. Melatonin + [Reduced NADPH---hemoprotein reductase] + Oxygen <=> 6-Hydroxymelatonin + [Oxidized NADPH---hemoprotein reductase] + H2O (R03629, EC 1.14.14.1). Catalysed by cytochrome P450 / NADPH-cytochrome P450 reductase: Moror_2656, Moror_15283, Moror_15284.

Other genes on the map:
- Moror_17465: aromatic amino acid aminotransferase [K00838; EC 2.6.1.57, 2.6.1.39, 2.6.1.27, 2.6.1.5]
- Moror_12963: hypothetical protein [K00838; EC 2.6.1.57, 2.6.1.39, 2.6.1.27, 2.6.1.5]
